Organism: Lupinus angustifolius

Inferred computationally, by protein orthology, from the curated rice pathway; names of forms and residue numbers follow that pathway's proteins.

Steps in order:

(1) GA12+O2+alpha-ketoglutarate->GA15+CO2+succinate
Equation: GA12 + O2 + 2OG => GA15 + CO2 + SUCCA
Location: cytosol
Where:
  GA12 = gibberellin A12
  2OG = 2-oxoglutarate(2-)
  GA15 = gibberellin A15 (diacid form)
  SUCCA = succinate(2-)
Leads to: step 2

(2) GA15+alpha-ketoglutarate+O2->GA24+succinate+CO2+H2O
Equation: GA15 + 2OG + O2 => GA24 + SUCCA + CO2 + H2O
Location: cytosol
Enzyme or catalyst: gibberellin 20-oxidase, 2-oxoglutarate-dependent dioxygenase activity (EC 1.14.11)
Where:
  GA24 = gibberellin A24
  gibberellin 20-oxidase = any of LOC109358149, Homologues of oxidoreductase (LOC_OS01G09300.1)
  Homologues of oxidoreductase (LOC_OS01G09300.1) = any of TanjilG_04500, LOC109349824, LOC109358501, LOC109341599
Leads to: step 4, step 3

(3) GA24+O2+alpha-ketoglutarate->GA9+CO2+succinate
Equation: GA24 + O2 + 2OG => GA9 + CO2 + SUCCA
Location: cytosol
Where:
  GA9 = gibberellin A9

(4) GA24+O2+alpha-ketoglutarate->GA25+CO2+succinate
Equation: GA24 + O2 + 2OG => GA25 + CO2 + SUCCA
Location: cytosol
Where:
  GA25 = gibberellin A25

Members (5): LOC109341599, LOC109349824, LOC109358149, LOC109358501, TanjilG_04500

Name of the pathway: Gibberellin biosynthesis I (non C-3, non C-13 hydroxylation)
Plant Reactome R-LAN-1119625; GO: gibberellin biosynthetic process (GO:0009686)

Parent pathway: Hormone signaling, transport, and metabolism